Menaquinone biosynthesis in Mesobacillus boroniphilus JCM 21738

Class: Quinol/quinone metabolism. Proteins placed by automatic annotation (unreviewed entries).

Sub-pathway: menaquinol from 1,4-dihydroxy-2-naphthoate
Step 1 of 2: 1,4-dihydroxy-2-naphthoate polyprenyltransferase (EC 2.5.1.74). Genes: menA (JCM21738_2989, W4RP81)
  an all-trans-polyprenyl diphosphate + 1,4-dihydroxy-2-naphthoate + H(+) = a 2-demethylmenaquinol + CO2 + diphosphate [RHEA:26478]
Step 2 of 2: demethylmenaquinone methyltransferase (EC 2.1.1.163). Genes: menG (JCM21738_113, W4RGR5)
  a 2-demethylmenaquinol + S-adenosyl-L-methionine = a menaquinol + S-adenosyl-L-homocysteine + H(+) [RHEA:42640]

Not placed at a step:
Member: o-succinylbenzoate synthase (EC 4.2.1.113). Genes: menC (JCM21738_2981, W4RQG3)
  (1R,6R)-6-hydroxy-2-succinyl-cyclohexa-2,4-diene-1-carboxylate = 2-succinylbenzoate + H2O [RHEA:10196]
Member: o-succinylbenzoate--CoA ligase (EC 6.2.1.26). Genes: menE (JCM21738_2982, W4RR83)
  2-succinylbenzoate + ATP + CoA = 2-succinylbenzoyl-CoA + AMP + diphosphate [RHEA:17009]
Member: isochorismate synthase (EC 5.4.4.2). Genes: menF (JCM21738_2988, W4RNX3)
  chorismate = isochorismate [RHEA:18985]
Member: 2-succinyl-6-hydroxy-2,4-cyclohexadiene-1-carboxylate synthase (EC 4.2.99.20). Genes: menH (JCM21738_2985, W4RPS5)
  5-enolpyruvoyl-6-hydroxy-2-succinyl-cyclohex-3-ene-1-carboxylate = (1R,6R)-6-hydroxy-2-succinyl-cyclohexa-2,4-diene-1-carboxylate + pyruvate [RHEA:25597]
Member: 1,4-dihydroxy-2-naphthoyl-CoA synthase (EC 4.1.3.36). Genes: menB (JCM21738_2984, W4RP76)
  2-succinylbenzoyl-CoA + H(+) = 1,4-dihydroxy-2-naphthoyl-CoA + H2O [RHEA:26562]
